# Arginine biosynthesis - Pseudooceanicola antarcticus S2H3
KEGG pathway panf00220
Organism: Pseudooceanicola antarcticus S2H3
Genes are placed on KEGG's reference pathway by orthology. The organism may not use every step.
Only part of this genome's gene assignments is listed here.
Class: Metabolism > Amino acid metabolism

Reactions:
  N-Acetyl-L-glutamate 5-phosphate => N-Acetyl-L-glutamate 5-semialdehyde. N-Acetyl-L-glutamate 5-semialdehyde + Orthophosphate + NADP+ <=> N-Acetyl-L-glutamate 5-phosphate + NADPH + H+ (R03443, EC 1.2.1.38). Catalysed by N-acetyl-gamma-glutamyl-phosphate reductase: argC (PspS2H3_12380).
  Urea => Ammonia + HCO3-. Urea + 2 H2O <=> HCO3- + 2 Ammonia (R13420, EC 3.5.1.5). Catalysed by urease subunit alpha: ureC (PspS2H3_05140).
